A KEGG organism pathway
Organism: Pseudochaenichthys georgianus (South Georgia icefish) (Eukaryotes > Animals > Fishes > other Teleostei)
Projected from a reference pathway through KEGG orthologs, so not all of it need apply to this organism.

Reactions
Pyruvate + Thiamin diphosphate => 2-(alpha-Hydroxyethyl)thiamine diphosphate. Pyruvate + Thiamin diphosphate <=> 2-(alpha-Hydroxyethyl)thiamine diphosphate + CO2 (R00014, EC 1.2.4.1). Catalysed by pyruvate dehydrogenase E1 component subunit alpha: pdha1a (117458263), pdha1b (117465784).
2-(alpha-Hydroxyethyl)thiamine diphosphate + Enzyme N6-(lipoyl)lysine <=> [Dihydrolipoyllysine-residue acetyltransferase] S-acetyldihydrolipoyllysine + Thiamin diphosphate (R03270, EC 1.2.4.1). Catalysed by pyruvate dehydrogenase E1 component subunit alpha: pdha1a, pdha1b.
[Dihydrolipoyllysine-residue acetyltransferase] S-acetyldihydrolipoyllysine <=> Acetyl-CoA + Enzyme N6-(dihydrolipoyl)lysine. Acetyl-CoA + Enzyme N6-(dihydrolipoyl)lysine <=> CoA + [Dihydrolipoyllysine-residue acetyltransferase] S-acetyldihydrolipoyllysine (R02569, EC 2.3.1.12). Catalysed by pyruvate dehydrogenase E2 component (dihydrolipoyllysine-residue acetyltransferase): dlat (117458678).
Enzyme N6-(dihydrolipoyl)lysine <=> Enzyme N6-(lipoyl)lysine. Enzyme N6-(dihydrolipoyl)lysine + NAD+ <=> Enzyme N6-(lipoyl)lysine + NADH + H+ (R07618, EC 1.8.1.4). Catalysed by dihydrolipoyl dehydrogenase: dldh (117443446).
(S)-Malate <=> Pyruvate + CO2. (S)-Malate + NADP+ <=> Pyruvate + CO2 + NADPH + H+ (R00216, EC 1.1.1.40). Catalysed by malate dehydrogenase (oxaloacetate-decarboxylating)(NADP+): me1 (117460825), me3 (117466647).
Oxaloacetate <=> (S)-Malate. (S)-Malate + NAD+ <=> Oxaloacetate + NADH + H+ (R00342, EC 1.1.1.37). Catalysed by malate dehydrogenase: 117441550, mdh1ab (117459705); malate dehydrogenase: mdh2 (117460456).
Phosphoenolpyruvate => Pyruvate. ATP + Pyruvate <=> ADP + Phosphoenolpyruvate (R00200, EC 2.7.1.40). Catalysed by pyruvate kinase: pkma (117440726), pkmb (117448410), pklr (117460920).
Acetyl phosphate => Acetate. Acetyl phosphate + H2O <=> Acetate + Orthophosphate (R00317, EC 3.6.1.7). Catalysed by acylphosphatase: 117459931, acyp1 (117468161).
Acetate <=> Acetyl adenylate. ATP + Acetate <=> Diphosphate + Acetyl adenylate (R00316, EC 6.2.1.1). Catalysed by acetyl-CoA synthetase: acss1 (117439822), acss2 (117449251), acss2l (117462091).
Acetyl adenylate <=> Acetyl-CoA. Acetyl adenylate + CoA <=> AMP + Acetyl-CoA (R00236, EC 6.2.1.1). Catalysed by acetyl-CoA synthetase: acss1, acss2, acss2l.
Acetyl-CoA => Acetoacetyl-CoA. 2 Acetyl-CoA <=> CoA + Acetoacetyl-CoA (R00238, EC 2.3.1.9). Catalysed by acetyl-CoA C-acetyltransferase: acat2 (117439772), acat1 (117458249).
(S)-Malate <=> Pyruvate. (S)-Malate + NAD+ <=> Pyruvate + CO2 + NADH + H+ (R00214, EC 1.1.1.38). Catalysed by malate dehydrogenase (oxaloacetate-decarboxylating): me2 (117452293).
Pyruvate => Oxaloacetate. ATP + Pyruvate + HCO3- <=> ADP + Orthophosphate + Oxaloacetate (R00344, EC 6.4.1.1). Catalysed by pyruvate carboxylase: pcxb (117463816).
Acetyl-CoA => Malonyl-CoA. ATP + Acetyl-CoA + HCO3- <=> ADP + Orthophosphate + Malonyl-CoA (R00742, EC 6.4.1.2). Catalysed by acetyl-CoA carboxylase / biotin carboxylase 2: acacb (117452707); acetyl-CoA carboxylase / biotin carboxylase 1: acaca (117459012).
(R)-Lactate => Pyruvate. (R)-Lactate + 2 Ferricytochrome c <=> Pyruvate + 2 Ferrocytochrome c + 2 H+ (R00197, EC 1.1.2.4). Catalysed by D-lactate dehydrogenase (cytochrome): ldhd (117448586).
Phosphoenolpyruvate => Pyruvate. Nucleoside triphosphate + Pyruvate <=> NDP + Phosphoenolpyruvate (R02320, EC 2.7.1.40). Catalysed by pyruvate kinase: pkma, pkmb, pklr.
Oxaloacetate <=> Phosphoenolpyruvate. GTP + Oxaloacetate <=> GDP + Phosphoenolpyruvate + CO2 (R00431, EC 4.1.1.32). Catalysed by phosphoenolpyruvate carboxykinase (GTP): pck1 (117446493), pck2 (117465571).
Oxaloacetate <=> Phosphoenolpyruvate. ITP + Oxaloacetate <=> IDP + Phosphoenolpyruvate + CO2 (R00726, EC 4.1.1.32). Catalysed by phosphoenolpyruvate carboxykinase (GTP): pck1, pck2.
(S)-Malate <=> Fumarate. (S)-Malate <=> Fumarate + H2O (R01082, EC 4.2.1.2). Catalysed by fumarate hydratase, class II: fh (117445434).
(S)-Lactate <=> Pyruvate. (S)-Lactate + NAD+ <=> Pyruvate + NADH + H+ (R00703, EC 1.1.1.27). Catalysed by L-lactate dehydrogenase: ldhba (117439287), ldhbb (117447588), ldha (117447929).
Ethanol <=> Acetaldehyde. Ethanol + NADP+ <=> Acetaldehyde + NADPH + H+ (R00746, EC 1.1.1.2). Catalysed by alcohol dehydrogenase (NADP+): akr1a1b (117445580), akr1a1a (117451955).
Acetaldehyde <=> Acetate. Acetaldehyde + NAD+ + H2O <=> Acetate + NADH + H+ (R00710, EC 1.2.1.3). Catalysed by aldehyde dehydrogenase (NAD+): aldh16a1 (117440626), 117456943, 117457113, aldh3a2b (117459087), 117460601; aldehyde dehydrogenase family 9 member A1: 117445033, aldh9a1b (117462240); aldehyde dehydrogenase family 7 member A1: 117445293, 117445447.
Ethanol <=> Acetaldehyde. Ethanol + NAD+ <=> Acetaldehyde + NADH + H+ (R00754, EC 1.1.1.1). Catalysed by S-(hydroxymethyl)glutathione dehydrogenase / alcohol dehydrogenase: adh5 (117453570), 117467274, 117467561.
(R)-S-Lactoylglutathione => (R)-Lactate. (R)-S-Lactoylglutathione + H2O <=> Glutathione + (R)-Lactate (R01736, EC 3.1.2.6). Catalysed by hydroxyacylglutathione hydrolase: hagh (117450849).
(R)-Lactaldehyde <=> Methylglyoxal. (R)-Lactaldehyde + NAD+ <=> Methylglyoxal + NADH + H+ (R02527, EC 1.1.1.79). Catalysed by glyoxylate/hydroxypyruvate reductase: grhprb (117445394), grhpra (117453765).
(R)-S-Lactoylglutathione <=> Methylglyoxal. (R)-S-Lactoylglutathione <=> Glutathione + Methylglyoxal (R02530, EC 4.4.1.5). Catalysed by lactoylglutathione lyase: glo1 (117463662).

The pathway described above: Pyruvate metabolism - Pseudochaenichthys georgianus (South Georgia icefish)
KEGG pathway pgeo00620
Class: Metabolism > Carbohydrate metabolism
